Selenocysteinyl-tRNA(Sec) biosynthesis in Halostagnicola kamekurae

Class: Aminoacyl-tRNA biosynthesis. Proteins placed by automatic annotation (unreviewed entries).

Sub-pathway: L-seryl-tRNA(Sec) from L-serine and tRNA(Sec)
Step 1 of 1: serine--tRNA ligase (EC 6.1.1.11). Genes: serS (SAMN04488556_0500, A0A1I6PER5)
  tRNA(Ser) + L-serine + ATP = L-seryl-tRNA(Ser) + AMP + diphosphate + H(+) [RHEA:12292]
  tRNA(Sec) + L-serine + ATP = L-seryl-tRNA(Sec) + AMP + diphosphate + H(+) [RHEA:42580]
